L-threonine biosynthesis in Pedobacter cryotolerans

Class: Amino-acid biosynthesis. Proteins placed by automatic annotation (unreviewed entries).

Sub-pathway: L-threonine from L-aspartate
Step 1 of 5: aspartate kinase (EC 2.7.2.4). Genes: FA045_04735 (A0A4U1C8E0), FA045_05210 (A0A4V5NYG9)
  L-aspartate + ATP = 4-phospho-L-aspartate + ADP [RHEA:23776]
Step 1 of 5: aspartate kinase (EC 2.7.2.4); homoserine dehydrogenase (EC 1.1.1.3). Genes: thrA (FA045_03090, A0A4U1CGP1)
  L-aspartate + ATP = 4-phospho-L-aspartate + ADP [RHEA:23776]
  L-homoserine + NAD(+) = L-aspartate 4-semialdehyde + NADH + H(+) [RHEA:15757]
  L-homoserine + NADP(+) = L-aspartate 4-semialdehyde + NADPH + H(+) [RHEA:15761]
Step 2 of 5: aspartate-semialdehyde dehydrogenase (EC 1.2.1.11). Genes: asd (FA045_15420, A0A4U1C290)
  L-aspartate 4-semialdehyde + phosphate + NADP(+) = 4-phospho-L-aspartate + NADPH + H(+) [RHEA:24284]
Step 3 of 5: homoserine dehydrogenase (EC 1.1.1.3). Genes: FA045_04430 (A0A4U1C9M8)
  L-homoserine + NADP(+) = L-aspartate 4-semialdehyde + NADPH + H(+) [RHEA:15761]
Step 4 of 5: homoserine kinase (EC 2.7.1.39). Genes: thrB (FA045_03095, A0A4U1CCA1)
  L-homoserine + ATP = O-phospho-L-homoserine + ADP + H(+) [RHEA:13985]
Step 5 of 5: threonine synthase (EC 4.2.3.1). Genes: thrC (FA045_03100, A0A4U1CAP7)
  O-phospho-L-homoserine + H2O = L-threonine + phosphate [RHEA:10840]
